Type IV secretion system in Acetivibrio thermocellus ATCC 27405

Genome GCF_000015865.1 (Clostridia); 1 of 18 orthologous groups present.

- TraF, Type IV secretion/DNA transfer system protease TraF (COG4959): CTHE_RS10795 (WP_003514166.1, 188 aa)
Not found in this genome: VirB1 (COG6031), VirB2 (COG3838), VirB3 (COG3702), VirB4 (COG3451), VirB5 (COG6032), VirB6 (COG3704), VirB7 (COG6033), VirB8 (COG3736), VirB9 (COG3504), VirB10 (COG2948), VirB11 (COG0630), VirD2 (COG3843), VirD4 (COG3505), VirJ (COG3946), TrbD (COG5268), TrbF (COG3701), TrbL (COG3846)
